EMBL GEMs Fictibacillus macauensis ZFHKF 1: Exchange and demand reactions
Organism: Fictibacillus macauensis ZFHKF 1
191 reactions.

Boundary reactions, extracellular space, both ways: (S)-Propane-1,2-diol; D-Glucose; H2O; H+; 2 Hydroxymethyl phenol; 2-Phosphoglycolate; 3,4-Dihydroxybenzoate; L-Leucine; 3'-AMP; 3'-cmp; 3'-GMP; 3-Methylbutanoic acid; 3'-UMP; 4-Hydroxybenzaldehyde; 4-Hydroxybenzoate; L-Alanine; Chloride; L-alanine-D-glutamate-meso-2,6-diaminoheptanedioate-D-alanine; 5-Methylthio-D-ribose; Dextrin; L-Arabinose; L Arabinitol; 4-Aminobutanoate; Acetoacetate; Acetaldehyde; N-Acetyl-D-glucosamine; Acetate; Choline; N-Acetylneuraminate; Phosphate; Riboflavin; R Acetoin; Ammonium; Adenine; 2-Oxoglutarate; L-Malate; D-Alanyl-D-alanine; L-Cysteine; D-Alanine; L-Glutamine; Glycine; L-Serine; L-Threonine; L-Arginine; Allantoin; Cys-Gly; Maltose; Maltotriose; N-Acetyl-D-glucosamine(anhydrous)N-Acetylmuramic acid; D Arabinose; Fe3+; Arbutin; L-Lysine; Ornithine; L-Phenylalanine; Potassium; L-Proline; Beta-Alanine; Cellobiose; Methanol; Butanol; Butyrate (n-C4:0); Benzaldehyde; Benzoate; Calcium; 1,5-Diaminopentane; Catechol; Citrate; Magnesium; Mn2+; Co2+; Zinc; Succinate; Formate; Oxalate; CO2; L-Carnitine; Cu2+; Cu+; O2; L-Glutamate; Cytidine; Decanoate (n-C10:0); Deoxycytidine; Dimethyl sulfide; Dimethyl sulfoxide; Deoxyribose; D-Serine; D-Galacturonate; Ethanolamine; Ethanol; H2; D-Fructose 6-phosphate; Fe2+; Fumarate; Sn-Glycero-3-phosphoethanolamine; D-Glucose 6-phosphate; D-Galactose; Galactitol; D-Glucosamine 6-phosphate; D-Glucosamine; Reduced glutathione; D-Gluconate; D Gluconate; D-Glucuronate; Glycerol 3-phosphate; D-Glyceraldehyde; Glycine betaine; Glycolate; Glycerol; Oxidized glutathione; Hydrogen peroxide; Guanine; Hydrogen sulfide; 3-hydroxycinnamic acid; Hexanesulfonate; L-Histidine; 4-Hydroxyphenylacetate; Hydroquinone; Hypoxanthine; Taurine; Isocitrate; Indole 3 acetaldehyde; L-Isoleucine; Myo-Inositol; Lactose; L-alanine-L-glutamate; L-Lactate; Maltoheptaose; D-Mannose 6-phosphate; Two linked disacharide pentapeptide murein units (uncrosslinked, middle of chain); Two disacharide linked murein units, pentapeptide crosslinked tetrapeptide (A2pm->D-ala) (middle of chain); Two disacharide linked murein units, pentapeptide corsslinked tripeptide (A2pm->A2pm) (middle of chain); Three linked disacharide pentapeptide murein units (uncrosslinked, middle of chain); Three disacharide linked murein units (pentapeptide crosslinked tetrapeptide (A2pm->D-ala) tetrapeptide corsslinked tetrapeptide (A2pm->D-ala)) (middle of chain); Two disacharide linked murein units, tetrapeptide corsslinked tetrapeptide (A2pm->D-ala) (middle of chain); Three disacharide linked murein units (tetrapeptide crosslinked tetrapeptide (A2pm->D-ala) & tetrapeptide corsslinked tetrapeptide (A2pm->D-ala)) (middle of chain); Two linked disacharide pentapeptide and tetrapeptide murein units (uncrosslinked, middle of chain); Two linked disacharide tetrapeptide murein units (uncrosslinked, middle of chain); Two linked disacharide tetrapeptide and tripeptide murein units (uncrosslinked, middle of chain); Two linked disacharide pentapeptide and tripeptide murein units (uncrosslinked, middle of chain); L-Methionine; L Methionine S oxide; L methionine R oxide; Molybdate; Undecaprenyl-diphospho-N-acetylmuramoyl-(N-acetylglucosamine)-L-ala-D-glu-meso-2,6-diaminopimeloyl-D-ala-D-ala; Undecaprenyl diphosphate; Nitrite; Nitrate; Nitric oxide.

Boundary reactions, extracellular space, both ways: Uridine; Undecaprenyl diphosphate galactose-rhamnose-mannose-abequose-acetyl; Octanoate (n-C8:0); Phenylacetic acid; Phthiocerol dimycocerosate A (Mtb); (R)-Pantothenate; Propionate (n-C3:0); Phenylpropanoate; Pullulan (n=1200 repeat units, alpha-1,4 and alph-1,6 bounds); Pyruvate; Sulfate; L-Tryptophan; L-Tyrosine; L-Valine; Raffinose; Spermidine; Urea; D-Ribose; Salmochelin-S4-Fe-III; Salmochelin-S4; Salicin; D-Sorbitol; Sulfite; Sulfur; Sucrose; Thiamin; Thymidine; Toluene; Thiosulfate; Tetradecenoate (n-C14:1); Undecaprenyl phosphate; Uracil; Xanthine; L-Xylulose.

Boundary reactions, cytosol, leaves the system: P-Cresol; 5'-deoxyribose; Bis-molybdopterin guanine dinucleotide; Heme O; Lipoate (protein bound); (2R,4S)-2-methyl-2,3,3,4-tetrahydroxytetrahydrofuran; Siroheme.